Oxidative Phosphorylation in Fodinicurvata sediminis DSM 21159
Subsystem of EMBL GEMs Fodinicurvata sediminis DSM 21159, a genome-scale metabolic model of Fodinicurvata sediminis DSM 21159. It holds 22 reactions and 27 genes.
The model file names no subsystems; reactions are grouped by the subsystem or pathway that their identifiers have in BiGG, VMH, KEGG or MetaCyc, so a group may be only a fragment of its pathway.

1. Cytochrome oxidase bd (ubiquinol-8: 2 protons) (CYTBD)
   2 H+ [cytosol] + 0.5 O2 [cytosol] + Ubiquinol-8 [cytosol] -> H2O [cytosol] + Ubiquinone-8 [cytosol] + 2 H+ [extracellular space]
   Genes: WP_022728597.1 and WP_022728598.1

2. Cytochrome oxidase bd (ubiquinol-8: 2 protons) (periplasm) (CYTBDpp)
   2 H+ [cytosol] + 0.5 O2 [cytosol] + Ubiquinol-8 [cytosol] -> H2O [cytosol] + Ubiquinone-8 [cytosol] + 2 H+ [periplasm]
   Genes: WP_022728597.1 and WP_022728598.1

3. Cytochrome oxidase bo3 (ubiquinol-8: 4 protons) (periplasm) (CYTBO3_4pp)
   4 H+ [cytosol] + 0.5 O2 [cytosol] + Ubiquinol-8 [cytosol] -> H2O [cytosol] + Ubiquinone-8 [cytosol] + 4 H+ [periplasm]
   Genes: WP_022727750.1 and WP_022727751.1 and WP_022727752.1 and WP_022727753.1

4. Glycerol-3-phosphate dehydrogenase (ubiquinone-8) (G3PD5)
   Glycerol 3-phosphate + Ubiquinone-8 -> Dihydroxyacetone phosphate + Ubiquinol-8  (cytosol)
   Genes: WP_022729136.1

5. Glucose dehydrogenase (ubiquinone-8 as acceptor) (periplasm) (GLCDpp)
   Ubiquinone-8 [cytosol] + D-Glucose [periplasm] + H2O [periplasm] -> Ubiquinol-8 [cytosol] + D-Gluconate [periplasm] + H+ [periplasm]
   Genes: WP_022729180.1

6. L-Lactate dehydrogenase (ubiquinone) (L_LACD2), EC 1.1.2.3
   L-Lactate + Ubiquinone-8 -> Pyruvate + Ubiquinol-8  (cytosol)
   Genes: WP_026989532.1 or (WP_022727910.1 and WP_022727911.1 and WP_022727912.1)

7. Pyruvate oxidase (POX)
   H2O + Pyruvate + Ubiquinone-8 -> Acetate + CO2 + Ubiquinol-8  (cytosol)
   Genes: WP_022729380.1

8. NADPH Quinone Reductase (Ubiquinone-8) (NADPHQR2)
   H+ + Nicotinamide adenine dinucleotide phosphate - reduced + Ubiquinone-8 -> Nicotinamide adenine dinucleotide phosphate + Ubiquinol-8  (cytosol)
   Genes: WP_022727895.1 or WP_022728645.1

9. NADPH Quinone Reductase (2-Demethylmenaquinone-8) (NADPHQR4)
   2-Demethylmenaquinone 8 + H+ + Nicotinamide adenine dinucleotide phosphate - reduced -> 2-Demethylmenaquinol 8 + Nicotinamide adenine dinucleotide phosphate  (cytosol)
   Genes: WP_022728645.1

10. NAD transhydrogenase (NADTRHD), EC 1.6.1.3
   Nicotinamide adenine dinucleotide + Nicotinamide adenine dinucleotide phosphate - reduced -> Nicotinamide adenine dinucleotide - reduced + Nicotinamide adenine dinucleotide phosphate  (cytosol)
   Genes: WP_022729181.1 and WP_022729183.1

11. Nitrate reductase (Ubiquinol-8) (NO3R1)
   2 H+ [cytosol] + Nitrate [cytosol] + Ubiquinol-8 [cytosol] -> H2O [cytosol] + Nitrite [cytosol] + Ubiquinone-8 [cytosol] + 2 H+ [extracellular space]
   Genes: WP_022728668.1 and WP_022728669.1 and WP_022728670.1 and WP_022728671.1

12. Nitrate reductase (Ubiquinol-8) (periplasm) (NO3R1pp)
   2 H+ [cytosol] + Nitrate [cytosol] + Ubiquinol-8 [cytosol] -> H2O [cytosol] + Nitrite [cytosol] + Ubiquinone-8 [cytosol] + 2 H+ [periplasm]
   Genes: WP_022728668.1 and WP_022728669.1 and WP_022728670.1 and WP_022728671.1

13. QRr
   H+ + Nicotinamide adenine dinucleotide phosphate - reduced + Ubiquinone -> Nicotinamide adenine dinucleotide phosphate + Ubiquinol  (cytosol)
   Genes: WP_026989477.1

14. NAD(P) transhydrogenase (THD2), EC 1.6.1.1
   Nicotinamide adenine dinucleotide - reduced [cytosol] + Nicotinamide adenine dinucleotide phosphate [cytosol] + 2 H+ [extracellular space] -> 2 H+ [cytosol] + Nicotinamide adenine dinucleotide [cytosol] + Nicotinamide adenine dinucleotide phosphate - reduced [cytosol]
   Genes: WP_022729181.1 and WP_022729183.1

15. NAD(P) transhydrogenase (periplasm) (THD2pp), EC 1.6.1.1
   Nicotinamide adenine dinucleotide - reduced [cytosol] + Nicotinamide adenine dinucleotide phosphate [cytosol] + 2 H+ [periplasm] -> 2 H+ [cytosol] + Nicotinamide adenine dinucleotide [cytosol] + Nicotinamide adenine dinucleotide phosphate - reduced [cytosol]
   Genes: WP_022729181.1 and WP_022729183.1

16. Thioredoxin reductase (NADPH) (TRDR), EC 1.8.1.9
   H+ + Nicotinamide adenine dinucleotide phosphate - reduced + Oxidized thioredoxin -> Nicotinamide adenine dinucleotide phosphate + Reduced thioredoxin  (cytosol)
   Genes: WP_022727604.1 or WP_022727770.1 or WP_022728049.1 or (WP_022727604.1 and WP_022727770.1) or (WP_022727604.1 and WP_026989195.1)

17. Cytochrome oxidase bd (menaquinol-8: 2 protons) (periplasm) (CYTBD2pp)
   2 H+ [cytosol] + Menaquinol 8 [cytosol] + 0.5 O2 [cytosol] -> H2O [cytosol] + Menaquinone 8 [cytosol] + 2 H+ [periplasm]
   Genes: WP_022728597.1 and WP_022728598.1

18. L-Lactate dehydrogenase (menaquinone) (L_LACD3), EC 1.1.2.3
   L-Lactate + Menaquinone 8 -> Menaquinol 8 + Pyruvate  (cytosol)
   Genes: WP_026989532.1 or (WP_022727910.1 and WP_022727911.1 and WP_022727912.1)

19. Nitrate reductase (Menaquinol-8) (NO3R2)
   2 H+ [cytosol] + Menaquinol 8 [cytosol] + Nitrate [cytosol] -> H2O [cytosol] + Menaquinone 8 [cytosol] + Nitrite [cytosol] + 2 H+ [extracellular space]
   Genes: WP_022728668.1 and WP_022728669.1 and WP_022728670.1 and WP_022728671.1

20. NADH dehydrogenase (menaquinone-8 & 0 protons) (NADH10)
   H+ + Menaquinone 8 + Nicotinamide adenine dinucleotide - reduced -> Menaquinol 8 + Nicotinamide adenine dinucleotide  (cytosol)
   Genes: WP_026989090.1

21. Nitrate reductase (Menaquinol-8) (periplasm) (NO3R2pp)
   2 H+ [cytosol] + Menaquinol 8 [cytosol] + Nitrate [cytosol] -> H2O [cytosol] + Menaquinone 8 [cytosol] + Nitrite [cytosol] + 2 H+ [periplasm]
   Genes: WP_022728668.1 and WP_022728669.1 and WP_022728670.1 and WP_022728671.1

22. NADPH Quinone Reductase (Menaquinone-8) (NADPHQR3)
   H+ + Menaquinone 8 + Nicotinamide adenine dinucleotide phosphate - reduced -> Menaquinol 8 + Nicotinamide adenine dinucleotide phosphate  (cytosol)
   Genes: WP_022728645.1 or WP_026989090.1